Peptidoglycan biosynthesis in Tindallia magadiensis

Class: Cell wall biogenesis. Proteins placed by automatic annotation (unreviewed entries).

Member: D-alanine--D-alanine ligase (EC 6.3.2.4). Genes: ddl (SAMN05192551_102355, A0A1I3CEA4)
  2 D-alanine + ATP = D-alanyl-D-alanine + ADP + phosphate + H(+) [RHEA:11224]
Member: UDP-N-acetylmuramate dehydrogenase (EC 1.3.1.98). Genes: murB (SAMN05192551_10612, A0A1I3F6Z8)
  UDP-N-acetyl-alpha-D-muramate + NADP(+) = UDP-N-acetyl-3-O-(1-carboxyvinyl)-alpha-D-glucosamine + NADPH + H(+) [RHEA:12248]
Member: glutamate racemase (EC 5.1.1.3). Genes: murI (SAMN05192551_10727, A0A1I3FTA2)
  L-glutamate = D-glutamate [RHEA:12813]
Member: UDP-N-acetylmuramoyl-L-alanine--D-glutamate ligase (EC 6.3.2.9). Genes: murD (SAMN05192551_10786, A0A1I3FX07)
  UDP-N-acetyl-alpha-D-muramoyl-L-alanine + D-glutamate + ATP = UDP-N-acetyl-alpha-D-muramoyl-L-alanyl-D-glutamate + ADP + phosphate + H(+) [RHEA:16429]
Member: UDP-N-acetylglucosamine 1-carboxyvinyltransferase (EC 2.5.1.7). Genes: murA (SAMN05192551_10944, A0A1I3GHI7)
  phosphoenolpyruvate + UDP-N-acetyl-alpha-D-glucosamine = UDP-N-acetyl-3-O-(1-carboxyvinyl)-alpha-D-glucosamine + phosphate [RHEA:18681]
Member: UDP-N-acetylmuramate--L-alanine ligase (EC 6.3.2.8). Genes: murC (SAMN05192551_10373, A0A1I3CZ20)
  UDP-N-acetyl-alpha-D-muramate + L-alanine + ATP = UDP-N-acetyl-alpha-D-muramoyl-L-alanine + ADP + phosphate + H(+) [RHEA:23372]
Member: UDP-N-acetylmuramoyl-L-alanyl-D-glutamate--2,6-diaminopimelate ligase (EC 6.3.2.13). Genes: murE (SAMN05192551_10783, A0A1I3FWX3)
  UDP-N-acetyl-alpha-D-muramoyl-L-alanyl-D-glutamate + meso-2,6-diaminopimelate + ATP = UDP-N-acetyl-alpha-D-muramoyl-L-alanyl-gamma-D-glutamyl-meso-2,6-diaminopimelate + ADP + phosphate + H(+) [RHEA:23676]
Member: peptidoglycan glycosyltransferase (EC 2.4.99.28). Genes: SAMN05192551_10122 (A0A1I3A745), SAMN05192551_102368 (A0A1I3CF58), rodA (SAMN05192551_10723, A0A1I3FSZ1)
  [GlcNAc-(1->4)-Mur2Ac(oyl-L-Ala-gamma-D-Glu-L-Lys-D-Ala-D-Ala)](n)-di-trans,octa-cis-undecaprenyl diphosphate + beta-D-GlcNAc-(1->4)-Mur2Ac(oyl-L-Ala-gamma-D-Glu-L-Lys-D-Ala-D-Ala)-di-trans,octa-cis-undecaprenyl diphosphate = [GlcNAc-(1->4)-Mur2Ac(oyl-L-Ala-gamma-D-Glu-L-Lys-D-Ala-D-Ala)](n+1)-di-trans,octa-cis-undecaprenyl diphosphate + di-trans,octa-cis-undecaprenyl diphosphate + H(+) [RHEA:23708]
Member: UDP-N-acetylmuramoyl-tripeptide--D-alanyl-D-alanine ligase (EC 6.3.2.10). Genes: murF (SAMN05192551_10784, A0A1I3FX08)
  D-alanyl-D-alanine + UDP-N-acetyl-alpha-D-muramoyl-L-alanyl-gamma-D-glutamyl-meso-2,6-diaminopimelate + ATP = UDP-N-acetyl-alpha-D-muramoyl-L-alanyl-gamma-D-glutamyl-meso-2,6-diaminopimeloyl-D-alanyl-D-alanine + ADP + phosphate + H(+) [RHEA:28374]
Member: phospho-N-acetylmuramoyl-pentapeptide-transferase (EC 2.7.8.13). Genes: mraY (SAMN05192551_10785, A0A1I3FXV1)
  UDP-N-acetyl-alpha-D-muramoyl-L-alanyl-gamma-D-glutamyl-meso-2,6-diaminopimeloyl-D-alanyl-D-alanine + di-trans,octa-cis-undecaprenyl phosphate = di-trans,octa-cis-undecaprenyl diphospho-N-acetyl-alpha-D-muramoyl-L-alanyl-D-glutamyl-meso-2,6-diaminopimeloyl-D-alanyl-D-alanine + UMP [RHEA:28386]
Member: undecaprenyldiphospho-muramoylpentapeptide beta-N-acetylglucosaminyltransferase (EC 2.4.1.227). Genes: murG (SAMN05192551_10788, A0A1I3FXA5)
  di-trans,octa-cis-undecaprenyl diphospho-N-acetyl-alpha-D-muramoyl-L-alanyl-D-glutamyl-meso-2,6-diaminopimeloyl-D-alanyl-D-alanine + UDP-N-acetyl-alpha-D-glucosamine = di-trans,octa-cis-undecaprenyl diphospho-[N-acetyl-alpha-D-glucosaminyl-(1->4)]-N-acetyl-alpha-D-muramoyl-L-alanyl-D-glutamyl-meso-2,6-diaminopimeloyl-D-alanyl-D-alanine + UDP + H(+) [RHEA:31227]
Other members. Genes: SAMN05192551_10164 (A0A1I3A8W0)
